# Protein translocation > nucleus

Organism: Marchantia polymorpha
Source: MapMan bin assignment (PLAZA 5.0)

Protein translocation > nucleus > nucleocytoplasmic transport (54):
Mapoly0001s0208, Mapoly0002s0001, Mapoly0002s0222, Mapoly0005s0044, Mapoly0005s0221, Mapoly0006s0069, Mapoly0006s0259, Mapoly0008s0081, Mapoly0010s0010, Mapoly0010s0124, Mapoly0011s0083, Mapoly0014s0033, Mapoly0014s0066, Mapoly0014s0213, Mapoly0015s0189, Mapoly0016s0112, Mapoly0016s0170, Mapoly0017s0001, Mapoly0019s0073, Mapoly0019s0146, Mapoly0022s0121, Mapoly0024s0112, Mapoly0027s0041, Mapoly0028s0046, Mapoly0028s0135,
Mapoly0029s0100, Mapoly0035s0137, Mapoly0042s0082, Mapoly0043s0044, Mapoly0043s0050, Mapoly0052s0064, Mapoly0052s0095, Mapoly0055s0058, Mapoly0055s0098, Mapoly0056s0005, Mapoly0057s0097, Mapoly0061s0120, Mapoly0061s0124, Mapoly0069s0022, Mapoly0073s0079, Mapoly0074s0001, Mapoly0084s0068, Mapoly0088s0017, Mapoly0091s0014, Mapoly0107s0002, Mapoly0111s0020, Mapoly0117s0010, Mapoly0156s0024, Mapoly0176s0015, Mapoly0187s0007,
Mapoly0226s0004, Mapoly0483s0001, Mapoly2166s0001, MapolyY_B0019

Identifier: 23.5
Parent bin: Protein translocation
Child terms with annotated genes: Protein translocation > nucleus > nucleocytoplasmic transport (54)
